# Fructose and mannose metabolism - Vitis riparia (riverbank grape)
KEGG pathway vri00051
Organism: Vitis riparia (riverbank grape) (Eukaryotes > Plants > Eudicots > Grape family)
Derived from the reference map by orthology, which does not show that the pathway is active here.
Class: Metabolism > Carbohydrate metabolism

[GDP-Man biosynthesis, Man => GDP-Man (module M01015, complete in this genome)]
(1) D-Mannose => D-Mannose 6-phosphate. ATP + D-Mannose <=> ADP + D-Mannose 6-phosphate (R01326, EC 2.7.1.1). Catalysed by hexokinase: 117906935, 117916505, 117919136, 117921685, 117925691.
(2) D-Mannose 6-phosphate <=> D-Mannose 1-phosphate (R01818, EC 5.4.2.8). Catalysed by phosphomannomutase: 117932804.
(3) D-Mannose 1-phosphate => GDP-mannose. GTP + D-Mannose 1-phosphate <=> Diphosphate + GDP-mannose (R00885, EC 2.7.7.13). Catalysed by mannose-1-phosphate guanylyltransferase: 117904469, 117928071, 117929603.

[GDP-L-Fuc biosynthesis, GDP-Man => GDP-L-Fuc (module M01016, complete in this genome)]
(1) GDP-mannose => GDP-4-dehydro-6-deoxy-D-mannose. GDP-mannose <=> GDP-4-dehydro-6-deoxy-D-mannose + H2O (R00888, EC 4.2.1.47). Catalysed by GDPmannose 4,6-dehydratase: 117912879.
(2) GDP-4-dehydro-6-deoxy-D-mannose => GDP-L-fucose. GDP-L-fucose + NADP+ <=> GDP-4-dehydro-6-deoxy-D-mannose + NADPH + H+ (R05692, EC 1.1.1.271). Catalysed by GDP-L-fucose synthase: 117910104, 117925704.

[Further reactions]
* D-Fructose 6-phosphate <=> D-Mannose 6-phosphate. D-Mannose 6-phosphate <=> D-Fructose 6-phosphate (R00772, EC 5.3.1.8). Catalysed by mannose-6-phosphate isomerase: 117931039.
* D-Fructose => D-Fructose 6-phosphate. ATP + D-Fructose <=> ADP + D-Fructose 6-phosphate (R00760, EC 2.7.1.1, 2.7.1.4). Catalysed by hexokinase: 117906935, 117916505, 117919136, 117921685, 117925691; fructokinase: 117906602, 117914691, 117930681, 117932226, 117934287.
* D-Fructose 6-phosphate => D-Fructose 1,6-bisphosphate. ATP + D-Fructose 6-phosphate <=> ADP + D-Fructose 1,6-bisphosphate (R00756, EC 2.7.1.11). Catalysed by 6-phosphofructokinase 1: 117912746, 117919188, 117923756, 117925246, 117929702, 117933546.
* D-Fructose 1,6-bisphosphate => D-Fructose 6-phosphate. D-Fructose 1,6-bisphosphate + H2O <=> D-Fructose 6-phosphate + Orthophosphate (R00762, EC 3.1.3.11). Catalysed by fructose-1,6-bisphosphatase I: 117907603, 117909601, 117909739, 117910649, 117919547, 117920933.
* D-Fructose 6-phosphate <=> D-Fructose 1,6-bisphosphate. Diphosphate + D-Fructose 6-phosphate <=> Orthophosphate + D-Fructose 1,6-bisphosphate (R00764, EC 2.7.1.90). Catalysed by diphosphate-dependent phosphofructokinase: 117906805, 117923545, 117927054.
* D-Fructose 1,6-bisphosphate <=> D-Glyceraldehyde 3-phosphate. D-Fructose 1,6-bisphosphate <=> Glycerone phosphate + D-Glyceraldehyde 3-phosphate (R01068, EC 4.1.2.13). Catalysed by fructose-bisphosphate aldolase, class I: 117909647, 117911143, 117912516, 117918099, 117920418.
* D-Glyceraldehyde 3-phosphate <=> Glycerone phosphate (R01015, EC 5.3.1.1). Catalysed by triosephosphate isomerase (TIM): 117911240, 117916681, 117921849, 117928950, 117929219.
* beta-D-Fructose 2,6-bisphosphate => D-Fructose 6-phosphate. beta-D-Fructose 2,6-bisphosphate + H2O <=> D-Fructose 6-phosphate + Orthophosphate (R00763, EC 3.1.3.46). Catalysed by 6-phosphofructo-2-kinase / fructose-2,6-biphosphatase 3: 117916003.
* D-Fructose 1-phosphate <=> Glycerone phosphate + D-Glyceraldehyde (R02568, EC 4.1.2.13). Catalysed by fructose-bisphosphate aldolase, class I: 117909647, 117911143, 117912516, 117918099, 117920418.
* beta-D-Fructose 2,6-bisphosphate => beta-D-Fructose 6-phosphate. beta-D-Fructose 2,6-bisphosphate + H2O <=> beta-D-Fructose 6-phosphate + Orthophosphate (R02731, EC 3.1.3.46). Catalysed by 6-phosphofructo-2-kinase / fructose-2,6-biphosphatase 3: 117916003.
* 1,4-beta-D-Mannan => D-Mannose. 1,4-beta-D-Mannan + (n-1) H2O <=> n D-Mannose (R01332, EC 3.2.1.78). Catalysed by mannan endo-1,4-beta-mannosidase: 117905825, 117906414, 117906647, 117907566, 117907595, 117907650, 117907810, 117907847, 117907870, 117912598, 117919550, 117919705, 117923665, 117926626.
* ADP-mannose => D-Mannose 1-phosphate. ADP-mannose + H2O <=> AMP + D-Mannose 1-phosphate (R02677, EC 3.6.1.21). Catalysed by ADP-sugar diphosphatase: 117906951.
* D-Sorbitol <=> D-Fructose. D-Sorbitol + NAD+ <=> D-Fructose + NADH + H+ (R00875, EC 1.1.1.14). Catalysed by L-iditol 2-dehydrogenase: 117934002.
* alpha-D-Glucose <=> D-Fructose (R00878, EC 5.3.1.5). Catalysed by xylose isomerase: 117925428.

[Modules complete in this genome]
* Ascorbate biosynthesis, plants, fructose-6P => ascorbate (M00114)
* GDP-L-Fuc biosynthesis, GDP-Man => GDP-L-Fuc (M01016)
* GDP-Man biosynthesis, Man => GDP-Man (M01015)
* GDP-Man biosynthesis, Fru-6P => GDP-Man (M01000)
